Acetyl-CoA biosynthesis in Halobacillus locisalis

Class: Metabolic intermediate biosynthesis. Proteins placed by automatic annotation (unreviewed entries).

Sub-pathway: acetyl-CoA from acetate
Step 1 of 2: acetate kinase (EC 2.7.2.1). Genes: ackA (H0266_00285, A0A838CN82)
  acetate + ATP = acetyl phosphate + ADP [RHEA:11352]
